EMBL GEMs Vibrio ostreicida UCD KL16: Lipids
Organism: Vibrio ostreicida UCD KL16
5 reactions and 1 gene.
The model file names no subsystems; reactions are grouped by the subsystem or pathway that their identifiers have in BiGG, VMH, KEGG or MetaCyc, so a group may be only a fragment of its pathway.

reaction | equation | compartment | EC | gene rule | PMID
ACACT5r_1: Acetyl CoA C acyltransferase  decanoyl CoA | Acetyl-CoA + Decanoyl CoA <=> 3-Oxododecanoyl-CoA + CoA | cytosol | 2.3.1.16 | - | -
ACACT6r_1: Acetyl CoA C acyltransferase  dodecanoyl CoA | Acetyl-CoA + Dodecanoyl CoA n C120CoA <=> 3-Oxotetradecanoyl-CoA + CoA | cytosol | - | - | -
ACOAD20: Acyl CoA dehydrogenase  2 methylbutnoyl CoA | O2 + 2 2-Methylbutanoyl-CoA => 2 H2O + 2 Trans-2-Methylbut-2-enoyl-CoA | cytosol | 1.3.99.2 | WP_076588799.1 | -
ACOAD4_1: Acyl CoA dehydrogenase  decanoyl CoA | NAD+ + Decanoyl CoA <=> Trans-Dec-2-enoyl-CoA + H+ + NADH | cytosol | 1.1.1, 1.3.99.3 | WP_076588799.1 | -
ACOAD5_1: Acyl CoA dehydrogenase  dodecanoyl CoA | NAD+ + Dodecanoyl CoA n C120CoA <=> H+ + NADH + Trans Dodec 2 enoyl CoA | cytosol | - | WP_076588799.1 | -